# Protein biosynthesis > organelle machinery > mitochondrial ribosome > large ribosomal subunit proteome > component mtRPL18

Organism: Eucalyptus grandis
Source: MapMan bin assignment (PLAZA 5.0)

Genes assigned to this bin (10):
Eucgr.F00518, Eucgr.F00521, Eucgr.K01592, Eucgr.F00526, Eucgr.F00508, Eucgr.F00510, LOC104447929, LOC104447931, Eucgr.F00513, LOC104447926

Identifier: 17.7.1.1.17
Parent bin: Protein biosynthesis > organelle machinery > mitochondrial ribosome > large ribosomal subunit proteome
